A KEGG organism pathway
Organism: Limulus polyphemus (Atlantic horseshoe crab) (Eukaryotes > Animals > other Arthropods > Chelicerates)
Derived from the reference map by orthology, which does not show that the pathway is active here.

Interactions and regulation (reference wiring, genes placed by orthology)
  Key: -> activation, -| inhibition, => induced expression, =| repressed expression, --- binding, -+- dissociation, ..> indirect effect, -/- lost interaction, ... state change.
  106459251 [TGFBR1] group (106459251 [TGFBR1], 106460354 [TGFBR1], 106464109 [TGFBR1], 106469619 [TGFBR1]) phosphorylates 106461026 [SMAD3]/106472767 [SMAD3]
  the complex of 106464315 [SH3KBP1]/106472957 [SH3KBP1] + EndoB group (EndoB, 106460101 [SH3GL], 106460523 [SH3GL], 106471353 [SH3GL]) + Cbl/106465096 [CBL] --- Egfr group (Egfr, 106459039 [EGFR], 106459299 [EGFR], 106469386 [EGFR], 106474302 [EGFR], 106472764 [FGFR2], 106457385 [FGFR3], 106458212 [FGFR3], 106472806 [FGFR3])
  the complex of 106465928 [EPN]/106466581 [EPN]/106471661 [EPN] + 106459191 [EPS15] group (106459191 [EPS15], 106461000 [EPS15], 106471829 [EPS15], 106478270 [EPS15]) --- Egfr group
  Cbl group (Cbl, Nedd4, Smurf, 106465096 [CBL], 106469125 [TRAF6], 106469527 [RNF41], 106473392 [RNF41], 106473545 [SMURF], 106458870 [WWP1], 106464188 [WWP1], 106471579 [WWP1], 106478416 [WWP1]) ubiquitinates Egfr group
  Vps45 --- Rbsn-5
  Rbsn-5 --- 106458828 [EHD1]/106461062 [EHD1]/106465459 [EHD1]
  Vps60 --- Vps4/106467949 [VPS4]
  Vps4/106467949 [VPS4] --- Vta1
  106470694 [CHMP7] --- shrb/106460689 [CHMP4A_B]
  shrb/106460689 [CHMP4A_B] --- 106472649 [PDCD6IP]/106477052 [PDCD6IP]
  Chmp1/106472518 [CHMP1]/111088566 [CHMP1] --- the complex of Vps4/106467949 [VPS4] + Vta1; CHMP2B group (CHMP2B, 106458045 [CHMP2A], 106474938 [CHMP2A], 106478858 [CHMP2A])
  106473332 [HGS] --- 106466936 [STAM]/106467279 [STAM]
  106462814 [FAM125]/106466659 [FAM125]/106478781 [FAM125] --- 106472649 [PDCD6IP]/106477052 [PDCD6IP]

Genes
  106461171: ADP-ribosylation factor 6-like [K07941]
  106467862: ADP-ribosylation factor 6 isoform X1 [K07941]
  106468543: ADP-ribosylation factor 6-like [K07941]
  106470252: ADP-ribosylation factor 6-like [K07941]
  PIP4K (106458446): phosphatidylinositol 5-phosphate 4-kinase type-2 alpha-like isoform X1 [K00889; EC 2.7.1.68]
  106458732: phosphatidylinositol 4-phosphate 5-kinase type-1 alpha-like isoform X1 [K00889; EC 2.7.1.68]
  106472698: phosphatidylinositol 5-phosphate 4-kinase type-2 beta-like [K00889; EC 2.7.1.68]
  106475515: phosphatidylinositol 4-phosphate 5-kinase type-1 gamma-like [K00889; EC 2.7.1.68]
  106460622: dynamin-1-like [K01528; EC 3.6.5.5]
  106460628: dynamin-1-like [K01528; EC 3.6.5.5]
  106462365: dynamin-1-like [K01528; EC 3.6.5.5]
  106464418: dynamin-like isoform X1 [K01528; EC 3.6.5.5]
  106467200: dynamin-1-like [K01528; EC 3.6.5.5]
  106474384: dynamin-1-like [K01528; EC 3.6.5.5]
  106471073: clathrin light chain B-like isoform X2 [K04644]
  106471139: clathrin light chain-like isoform X2 [K04644]
  106461341: clathrin heavy chain 1-like [K04646]
  106465683: clathrin heavy chain 1-like [K04646]
  106469623: clathrin heavy chain 1-like [K04646]
  106458908: AP-2 complex subunit alpha-like [K11824]
  106469473: AP-2 complex subunit alpha-like [K11824]
  106468217: AP-2 complex subunit mu [K11826]
  106468907: AP-2 complex subunit mu-like [K11826]
  106458833: AP-2 complex subunit sigma [K11827]
  106477988: AP-2 complex subunit sigma-like [K11827]
  106459251: TGF-beta receptor type-1-like isoform X1 [K04674; EC 2.7.11.30]
  106460354: TGF-beta receptor type-1-like isoform X1 [K04674; EC 2.7.11.30]
  106464109: TGF-beta receptor type-1-like isoform X1 [K04674; EC 2.7.11.30]
  106469619: TGF-beta receptor type-1-like isoform X1 [K04674; EC 2.7.11.30]
  106461026: mothers against decapentaplegic homolog 3-like isoform X1 [K23605]
  106472767: LOW QUALITY PROTEIN: mothers against decapentaplegic homolog 3-like [K23605]
  106459039: epidermal growth factor receptor-like isoform X1 [K04361; EC 2.7.10.1]
  106459299: epidermal growth factor receptor-like isoform X1 [K04361; EC 2.7.10.1]
  Egfr (106469174): epidermal growth factor receptor-like isoform X1 [K04361; EC 2.7.10.1]
  106469386: epidermal growth factor receptor-like [K04361; EC 2.7.10.1]
  106474302: epidermal growth factor receptor-like [K04361; EC 2.7.10.1]
  106472764: fibroblast growth factor receptor 2-like [K05093; EC 2.7.10.1]
  106457385: fibroblast growth factor receptor 3-like [K05094; EC 2.7.10.1]
  106458212: fibroblast growth factor receptor 3-like [K05094; EC 2.7.10.1]
  106472806: fibroblast growth factor receptor 3-like isoform X1 [K05094; EC 2.7.10.1]
  Cbl (106459743): E3 ubiquitin-protein ligase CBL-like isoform X1 [K04707; EC 2.3.2.27]
  106465096: E3 ubiquitin-protein ligase CBL-like [K04707; EC 2.3.2.27]
  106464315: SH3 domain-containing kinase-binding protein 1-like isoform X3 [K12470]
  106472957: SH3 domain-containing kinase-binding protein 1-like [K12470]
  106460101: endophilin-A-like isoform X1 [K11247]
  106460523: endophilin-A-like [K11247]
  106471353: endophilin-A-like isoform X3 [K11247]
  EndoB (106468375): endophilin-B2-like isoform X1 [K11248]
  106458692: amphiphysin-like [K12562]
  106463785: amphiphysin-like [K12562]
  106465578: amphiphysin-like [K12562]
  106465928: epsin-2-like isoform X1 [K12471]
  106466581: epsin-2-like [K12471]
  106471661: epsin-2-like [K12471]
  106459191: epidermal growth factor receptor substrate 15-like 1 isoform X1 [K12472]
  106461000: epidermal growth factor receptor substrate 15-like 1 isoform X1 [K12472]
  106471829: epidermal growth factor receptor substrate 15-like 1 [K12472]
  106478270: epidermal growth factor receptor substrate 15-like 1 isoform X1 [K12472]
  106466435: spartin-like [K19366]
  Nedd4 (106465911): E3 ubiquitin-protein ligase NEDD4-like isoform X1 [K10591; EC 2.3.2.26]
  106469125: TNF receptor-associated factor 6-like [K03175; EC 2.3.2.27]
  106469527: E3 ubiquitin-protein ligase NRDP1-like [K11981; EC 2.3.2.27]
  106473392: E3 ubiquitin-protein ligase NRDP1-like [K11981; EC 2.3.2.27]
  106473545: E3 ubiquitin-protein ligase SMURF2-like [K04678; EC 2.3.2.26]
  Smurf (106474018): E3 ubiquitin-protein ligase SMURF2-like [K04678; EC 2.3.2.26]
  106458870: NEDD4-like E3 ubiquitin-protein ligase WWP1 isoform X1 [K05633; EC 2.3.2.26]
  106464188: NEDD4-like E3 ubiquitin-protein ligase WWP1 [K05633; EC 2.3.2.26]
  106471579: E3 ubiquitin-protein ligase Su(dx)-like [K05633; EC 2.3.2.26]
  106478416: NEDD4-like E3 ubiquitin-protein ligase WWP1 [K05633; EC 2.3.2.26]
  106474048: low density lipoprotein receptor adapter protein 1-A-like [K12474]
  106462922: G protein-coupled receptor kinase 1-like [K00910; EC 2.7.11.15]
  106466098: G protein-coupled receptor kinase 1-like [K00910; EC 2.7.11.15]
  106468258: G protein-coupled receptor kinase 1-like isoform X2 [K00910; EC 2.7.11.15]
  106472589: G protein-coupled receptor kinase 2-like [K00910; EC 2.7.11.15]
  Gprk2 (106462979): G protein-coupled receptor kinase 2-like isoform X1 [K08291; EC 2.7.11.16]
  106473076: G protein-coupled receptor kinase 2-like [K08291; EC 2.7.11.16]
  106456878: beta-arrestin-1-like [K04439]
  106457324: arrestin, lateral eye-like [K04439]
  106460270: beta-arrestin-1-like [K04439]
  106463108: beta-arrestin-1-like isoform X1 [K04439]
  106464747: arrestin red cell-like isoform X1 [K04439]
  106465041: beta-arrestin-1-like [K04439]
  106473243: arrestin red cell-like isoform X1 [K04439]
  106473428: arrestin, lateral eye-like [K04439]
  111085871: phosrestin-2-like [K04439]
  Arp2 (106459293): actin-related protein 2 isoform X2 [K17260]
  Arp3 (106458844): actin-related protein 3 [K18584]
  106461774: actin-related protein 2/3 complex subunit 1A-like [K05757]
  106463140: actin-related protein 2/3 complex subunit 1A-like [K05757]
  Arpc2 (106473319): actin-related protein 2/3 complex subunit 2-like [K05758]
  Arpc3A (106475550): LOW QUALITY PROTEIN: actin-related protein 2/3 complex subunit 3-like [K05756]
  Arpc4 (106474203): actin-related protein 2/3 complex subunit 4 isoform X1 [K05755]
  106459989: actin-related protein 2/3 complex subunit 5-like [K05754]
  106463775: actin-related protein 2/3 complex subunit 5-like isoform X1 [K05754]
  106462129: heat shock protein 70 B2-like [K03283]
  106463220: heat shock 70 kDa protein cognate 4 [K03283]
  106465194: heat shock 70 kDa protein cognate 4-like [K03283]
  106474304: heat shock 70 kDa protein cognate 4-like [K03283]
  SWIP (106463761): WASH complex subunit 4-like isoform X2 [K18465]
  106471871: WASH complex subunit 5-like [K18464]
  CCDC53 (106475684): WASH complex subunit 3-like [K18463]
  cpa (106457346): F-actin-capping protein subunit alpha-like [K10364]
  106475795: F-actin-capping protein subunit alpha-like [K10364]
  cpb (106466172): LOW QUALITY PROTEIN: F-actin-capping protein subunit beta-like [K10365]
  106459541: vacuolar protein sorting-associated protein 29-like [K18467]
  106473584: vacuolar protein sorting-associated protein 29 [K18467]
  Vps26 (106465848): vacuolar protein sorting-associated protein 26B-like [K18466]
  Vps35 (106472545): vacuolar protein sorting-associated protein 35-like isoform X2 [K18468]
  106459352: sorting nexin-3-like [K17918]
  106465380: sorting nexin-3-like [K17918]
  106467067: sorting nexin-3-like [K17918]
  106471817: sorting nexin-3-like [K17918]
  106460942: ubiquitin carboxyl-terminal hydrolase 8-like [K11839; EC 3.4.19.12]
  106478512: STAM-binding protein-like [K11866; EC 3.4.19.12]
  106456972: ras-related protein rab7 isoform X1 [K07897; EC 3.6.5.2]
  106462024: ras-related protein rab7-like isoform X1 [K07897; EC 3.6.5.2]
  106469288: ras-related protein Rab-7a-like isoform X1 [K07897; EC 3.6.5.2]
  106470375: ras-related protein Rab-7a-like [K07897; EC 3.6.5.2]
  106473332: hepatocyte growth factor-regulated tyrosine kinase substrate-like isoform X2 [K12182]
  106466936: signal transducing adapter molecule 1-like [K04705]
  106467279: signal transducing adapter molecule 1-like [K04705]
  TSG101 (106473197): tumor susceptibility gene 101 protein-like isoform X2 [K12183]
  106462814: multivesicular body subunit 12B-like [K12186]
  106466659: multivesicular body subunit 12B-like [K12186]
  106478781: multivesicular body subunit 12B-like isoform X1 [K12186]
  Vps28 (106463434): vacuolar protein sorting-associated protein 28 homolog [K12184]
  106457713: vacuolar protein sorting-associated protein 37B-like [K12185]
  106463502: vacuolar protein sorting-associated protein 37B-like isoform X2 [K12185]
  106467962: vacuolar protein sorting-associated protein 37A-like [K12185]
  106475387: vacuolar protein sorting-associated protein 37A-like [K12185]
  lsn (106463747): vacuolar-sorting protein SNF8-like [K12188]
  Vps36 (106462848): vacuolar protein-sorting-associated protein 36-like [K12190]
  Vps25 (106460468): vacuolar protein-sorting-associated protein 25-like [K12189]
  Vps20 (106463651): charged multivesicular body protein 6-A-like [K12195]
  shrb (106459569): charged multivesicular body protein 4c-like [K12194]
  106460689: charged multivesicular body protein 4b-like [K12194]
  106458045: charged multivesicular body protein 2a-like [K12191]
  106474938: charged multivesicular body protein 2a-like [K12191]
  106478858: charged multivesicular body protein 2a-like isoform X1 [K12191]
  CHMP2B (106470963): charged multivesicular body protein 2b-like isoform X1 [K12192]
  106470694: charged multivesicular body protein 7-like [K15053]
  106467949: vacuolar protein sorting-associated protein 4B-like [K12196]
  Vps4 (106478413): vacuolar protein sorting-associated protein 4B-like [K12196]
  Vta1 (106471787): vacuolar protein sorting-associated protein VTA1 homolog [K12199]
  106472518: charged multivesicular body protein 1a-like [K12197]
  Chmp1 (106473852): charged multivesicular body protein 1b-like isoform X1 [K12197]
  111088566: charged multivesicular body protein 1a-like [K12197]
  Vps60 (106476365): charged multivesicular body protein 5-like [K12198]
  106461228: IST1 homolog [K19476]
  106472649: programmed cell death 6-interacting protein-like [K12200]
  106477052: programmed cell death 6-interacting protein-like [K12200]
  106474526: maspardin-like [K19367]
  106475917: maspardin-like isoform X2 [K19367]
  Lerp (106465466): cation-independent mannose-6-phosphate receptor-like [K06564]
  106461335: sorting nexin-2-like isoform X2 [K17917]
  106471997: sorting nexin-2-like [K17917]
  106461860: sorting nexin-6-like [K17920]
  106469872: LOW QUALITY PROTEIN: sorting nexin-6-like [K17920]
  106457770: ras-like GTP-binding protein Rho1 isoform X2 [K04513]
  106464141: ras-like GTP-binding protein Rho1 [K04513]
  106473036: ras-like GTP-binding protein Rho1 [K04513]
  106474109: ras-like GTP-binding protein RHO [K04513]
  106477462: ras-like GTP-binding protein Rho1 [K04513]
  106470465: folate receptor gamma-like isoform X1 [K13649]
  106462026: caveolin-1-like [K06278]
  106470951: caveolin-1-like [K06278]
  111088927: caveolin-1-like [K06278]
  106461907: early endosome antigen 1-like isoform X1 [K12478]
  106467212: ras-related protein Rab-5C-like [K07888]
  106469291: ras-related protein Rab-5C-like isoform X2 [K07888]
  106470376: ras-related protein Rab-5C-like [K07888]
  106475888: ras-related protein Rab-5B-like [K07888]
  106460377: rab GTPase-binding effector protein 1-like isoform X4 [K12480]
  106464576: rab GTPase-binding effector protein 1-like [K12480]
  Rbsn-5 (106458798): rabenosyn-5-like [K12481]
  106458828: EH domain-containing protein 3-like [K12483]
  106461062: EH domain-containing protein 3-like [K12483]
  106465459: EH domain-containing protein 3-like [K12483]
  Vps45 (106458399): vacuolar protein sorting-associated protein 45-like [K12479]
  106467100: sorting nexin-4-like [K17919]
  106475001: sorting nexin-4-like [K17919]
  106464954: ras-related protein Rab-22A-like [K07891]
  106460398: ras-related protein Rab-10 [K07903]
  106470907: ras-related protein Rab-10-like [K07903]
  Rab8 (106467956): ras-related protein Rab-8A-like isoform X1 [K07901]
  106457693: ras-related protein Rab-35-like isoform X1 [K07876]
  106462563: ras-related protein Rab-35-like isoform X1 [K07876]
  106465699: ras-related protein Rab-35-like [K07876]
  106457006: uncharacterized protein LOC106457006 [K07905]
  106472702: ras-related protein Rab-11B [K07905]
  106461520: kinesin heavy chain-like isoform X1 [K10396; EC 5.6.1.3]
  106469501: kinesin heavy chain-like [K10396; EC 5.6.1.3]
  106472989: kinesin heavy chain-like [K10396; EC 5.6.1.3]
  106473410: kinesin heavy chain-like isoform X1 [K10396; EC 5.6.1.3]
  106461768: rab11 family-interacting protein 4A-like isoform X2 [K12485]
  106460459: partitioning defective 6 homolog beta-like [K06093]
  106470141: partitioning defective 6 homolog beta-like [K06093]
  106472139: partitioning defective protein 6-like [K06093]
  aPKC (106469160): atypical protein kinase C-like isoform X1 [K06069; EC 2.7.11.13]
  Cdc42 (106462657): cdc42 homolog [K04393]
  106477188: uncharacterized protein LOC106477188 [K12486]
  106457659: ARF GTPase-activating protein GIT2-like [K12487]
  Asap (106460502): arfGAP with SH3 domain, ANK repeat and PH domain-containing protein-like isoform X1 [K12488]
  106464183: arfGAP with SH3 domain, ANK repeat and PH domain-containing protein-like isoform X1 [K12488]
  106468822: arfGAP with SH3 domain, ANK repeat and PH domain-containing protein-like isoform X1 [K12488]
  CenB1A (106465002): arf-GAP with coiled-coil, ANK repeat and PH domain-containing protein 2-like isoform X1 [K12489]
  106469576: arf-GAP with coiled-coil, ANK repeat and PH domain-containing protein 2-like isoform X1 [K12489]
  106457348: centaurin-gamma-1A-like [K12491]
  106462048: arf-GAP with GTPase, ANK repeat and PH domain-containing protein 1-like [K12491]
  106465525: centaurin-gamma-1A-like [K12491]
  106474252: centaurin-gamma-1A-like [K12491]
  ArfGAP1 (106465417): ADP-ribosylation factor GTPase-activating protein 1-like isoform X1 [K12492]
  106466252: ADP-ribosylation factor GTPase-activating protein 1-like [K12492]
  ArfGAP3 (106467787): ADP-ribosylation factor GTPase-activating protein 2-like isoform X1 [K12493]
  106473795: PH and SEC7 domain-containing protein 3-like [K12494]
  106478661: PH and SEC7 domain-containing protein 2-like [K12494]
  106463913: cytohesin-1-like isoform X2 [K18441]
  106474131: cytohesin-1-like [K18441]
  106475279: cytohesin-1-like isoform X2 [K18441]
  106478446: cytohesin-1-like isoform X1 [K18441]
  Sec71 (106464639): brefeldin A-inhibited guanine nucleotide-exchange protein 1-like isoform X2 [K18442]
  garz (106458086): Golgi-specific brefeldin A-resistance guanine nucleotide exchange factor 1-like isoform X1 [K18443]
  106464557: ADP-ribosylation factor 1-like [K07937]
  106466205: ADP-ribosylation factor 1-like [K07937]
  106472385: ADP-ribosylation factor 1-like [K07937]
  106474096: ADP-ribosylation factor 1-like [K07937]
  106474346: ADP-ribosylation factor 1-like [K07937]
  106478395: ADP-ribosylation factor 1 [K07937]
  Arf102F (106478745): ADP-ribosylation factor 2 [K07939]

This pathway is Endocytosis - Limulus polyphemus (Atlantic horseshoe crab).
KEGG pathway lpol04144
Class: Cellular Processes > Transport and catabolism
